# Cytoskeleton organisation > microtubular network > microtubule Tubulin heterodimer formation > Augmin gamma-Tubulin Ring Complex recruiting complex

Organism: Triticum aestivum
Source: MapMan bin assignment (PLAZA 5.0)

Cytoskeleton organisation > microtubular network > microtubule Tubulin heterodimer formation > Augmin gamma-Tubulin Ring Complex recruiting complex > component AUG1 (3):
LOC123155789, LOC123165822, LOC123154510

Cytoskeleton organisation > microtubular network > microtubule Tubulin heterodimer formation > Augmin gamma-Tubulin Ring Complex recruiting complex > accessory component GIP1 (5):
- LOC123105719 (mitotic-spindle organizing protein 1B)
- LOC123123544 (mitotic-spindle organizing protein 1A)
- LOC123114051 (mitotic-spindle organizing protein 1B)
- LOC123181897 (mitotic-spindle organizing protein 1A)
- LOC123143953 (mitotic-spindle organizing protein 1A-like)

Cytoskeleton organisation > microtubular network > microtubule Tubulin heterodimer formation > Augmin gamma-Tubulin Ring Complex recruiting complex > component AUG2 (6):
- LOC123149088 (AUGMIN subunit 2)
- LOC123149094 (AUGMIN subunit 2)
- LOC123156847 (AUGMIN subunit 2)
- LOC123165811 (AUGMIN subunit 2)
- LOC123157200 (AUGMIN subunit 2)
- LOC123168961 (AUGMIN subunit 2)

Cytoskeleton organisation > microtubular network > microtubule Tubulin heterodimer formation > Augmin gamma-Tubulin Ring Complex recruiting complex > component AUG3 (5):
LOC123052785, LOC123044877, LOC123150098, LOC123159545, LOC123165788

Cytoskeleton organisation > microtubular network > microtubule Tubulin heterodimer formation > Augmin gamma-Tubulin Ring Complex recruiting complex > component AUG4 (3):
LOC123135777, LOC123172958, LOC123131843

Cytoskeleton organisation > microtubular network > microtubule Tubulin heterodimer formation > Augmin gamma-Tubulin Ring Complex recruiting complex > component AUG5 (3):
LOC123111882, LOC123121441, LOC123103661

Cytoskeleton organisation > microtubular network > microtubule Tubulin heterodimer formation > Augmin gamma-Tubulin Ring Complex recruiting complex > component AUG6 (6):
LOC123189968, LOC123102803, LOC123054082, LOC123046206, LOC123110902, LOC123120017

Cytoskeleton organisation > microtubular network > microtubule Tubulin heterodimer formation > Augmin gamma-Tubulin Ring Complex recruiting complex > component AUG7 (3):
LOC123062741 LOC123079897 LOC543341

Cytoskeleton organisation > microtubular network > microtubule Tubulin heterodimer formation > Augmin gamma-Tubulin Ring Complex recruiting complex > component AUG8 (3):
LOC123112078, LOC123103845, LOC123121611

Identifier: 20.1.2.2
Parent bin: Cytoskeleton organisation > microtubular network > microtubule Tubulin heterodimer formation
Child terms with annotated genes: Cytoskeleton organisation > microtubular network > microtubule Tubulin heterodimer formation > Augmin gamma-Tubulin Ring Complex recruiting complex > component AUG1 (3); Cytoskeleton organisation > microtubular network > microtubule Tubulin heterodimer formation > Augmin gamma-Tubulin Ring Complex recruiting complex > accessory component GIP1 (5); Cytoskeleton organisation > microtubular network > microtubule Tubulin heterodimer formation > Augmin gamma-Tubulin Ring Complex recruiting complex > component AUG2 (6); Cytoskeleton organisation > microtubular network > microtubule Tubulin heterodimer formation > Augmin gamma-Tubulin Ring Complex recruiting complex > component AUG3 (5); Cytoskeleton organisation > microtubular network > microtubule Tubulin heterodimer formation > Augmin gamma-Tubulin Ring Complex recruiting complex > component AUG4 (3); Cytoskeleton organisation > microtubular network > microtubule Tubulin heterodimer formation > Augmin gamma-Tubulin Ring Complex recruiting complex > component AUG5 (3); Cytoskeleton organisation > microtubular network > microtubule Tubulin heterodimer formation > Augmin gamma-Tubulin Ring Complex recruiting complex > component AUG6 (6); Cytoskeleton organisation > microtubular network > microtubule Tubulin heterodimer formation > Augmin gamma-Tubulin Ring Complex recruiting complex > component AUG7 (3); Cytoskeleton organisation > microtubular network > microtubule Tubulin heterodimer formation > Augmin gamma-Tubulin Ring Complex recruiting complex > component AUG8 (3)
